Oxidoreductases: acting on the CH-CH group of donors (EC 1.3) in the metabolic network bigg_iCN900 of Clostridioides difficile (strain 630) (Peptoclostridium difficile)

- Prephenate dehydrogenase (PPND): NAD(+) + prephenate => NADH + CO2 + 3-(4-hydroxyphenyl)pyruvate [cytoplasm]. Genes: CD630_18390. EC 1.3.1.12
- Dipicolinate synthase (26DPAi): NAD(+) + (S)-2,3-dihydrodipicolinate => NADH + H(+) + dipicolinate [cytoplasm]. Genes: CD630_29670. EC 1.3.1
- UDP-N-acetylenolpyruvoylglucosamine reductase (UAPGR): NADPH + H(+) + UDP-N-acetyl-3-O-(1-carboxyvinyl)-alpha-D-glucosamine => UDP-N-acetyl-alpha-D-muramate + NADP(+) [cytoplasm]. Genes: CD630_34020. EC 1.3.1.98
- UAGHD (UAGHD): NADH + H(+) + UDP-N-acetyl-3-O-(1-carboxyvinyl)-alpha-D-glucosamine => UDP-N-acetyl-alpha-D-muramate + NAD(+) [cytoplasm]. Genes: CD630_34020. EC 1.3.1.98
- Precorrin-6A reductase (CPC6R): NADPH + Cobalt-precorrin 6 => NADP(+) + precorrin-6B [cytoplasm]. Genes: CD630_34230. EC 1.3.1.54
- Oxygen Independent coproporphyrinogen-III oxidase (CPPPGO2): 2 S-adenosyl-L-methionine + coproporphyrinogen III => 2 5'-deoxyadenosine + 2 CO2 + protoporphyrinogen IX + 2 L-methionine [cytoplasm]. Genes: CD630_24640 or CD630_27410. EC 1.3.98.3
- 2,3-dihydro-2,3-dihydroxybenzoate dehydrogenase (DHBD): (2S,3S)-2,3-dihydroxy-2,3-dihydrobenzoate + NAD(+) => NADH + H(+) + 2,3-dihydroxybenzoate [cytoplasm]. Genes: CD630_11820. EC 1.3.1.28
- ARNO (ARNO): NAD(+) + L-arogenate => NADH + L-tyrosine + CO2 [cytoplasm]. Genes: CD630_18390. EC 1.3.1.43, 1.3.1.79
- Sirohydrochlorin dehydrogenase (NAD) (SHCHD2): NAD(+) + Dihydrosirohydrochlorin => NADH + 2 H(+) + sirohydrochlorin [cytoplasm]. Genes: CD630_34180. EC 1.3.1.76
- Dihydoorotic acid dehydrogenase (quinone8) (DHORD2): ubiquinone-8 + (S)-dihydroorotate => ubiquinol-8 + orotate [cytoplasm]. Genes: (CD630_01860 and CD630_01850) or (CD630_31790 and CD630_01850) or (CD630_20770 and CD630_01850). EC 1.3.5.2
- T2ECR (T2ECR): (2E)-butenoyl-CoA + NADPH + H(+) => butanoyl-CoA + NADP(+) [cytoplasm]. Genes: CD630_03990 or CD630_10540. EC 1.3.1.38, 1.3.1.86
- Acyl-CoA dehydrogenase (butanoyl-CoA) (ACOAD1fr): butanoyl-CoA + FAD <=> FADH2 + (2E)-butenoyl-CoA + 2 H(+) [cytoplasm]. Genes: CD630_10540 or CD630_10560 or CD630_10550. EC 1.3.8.7, 1.3.8.1
- Dihydrouracil dehydrogenase (NADP) (DURAD): uracil + NADPH + H(+) <=> NADP(+) + 5,6-dihydrouracil [cytoplasm]. EC 1.3.1.2
- Dihydrothymin dehydrogenase (NADP) (DURAD2): NADP(+) + 5,6-dihydrothymine <=> thymine + NADPH + H(+) [cytoplasm]. EC 1.3.1.2
